Glycogen biosynthesis in Parascardovia denticolens DSM 10105 = JCM 12538

Class: Glycan biosynthesis. Proteins placed by automatic annotation (unreviewed entries).

Member: glucose-1-phosphate adenylyltransferase (EC 2.7.7.27). Genes: glgC (HMPREF0620_0770, E6JY88)
  alpha-D-glucose 1-phosphate + ATP + H(+) = ADP-alpha-D-glucose + diphosphate [RHEA:12120]
Other members. Genes: glgB (HMPREF0620_0682, E6K1J6)
